GMP biosynthesis in Serratia symbiotica str. Tucson

Class: Purine metabolism. Proteins placed by automatic annotation (unreviewed entries).

Sub-pathway: GMP from XMP (L-Gln route)
Step 1 of 1: GMP synthase (glutamine-hydrolyzing) (EC 6.3.5.2). Genes: guaA (SSYM_1007, E9CLA8)
  XMP + L-glutamine + ATP + H2O = GMP + L-glutamate + AMP + diphosphate + 2 H(+) [RHEA:11680]
